Citric Acid Cycle in Flagellimonas eckloniae DOKDO 007
Subsystem of EMBL GEMs Flagellimonas eckloniae DOKDO 007, a genome-scale metabolic model of Flagellimonas eckloniae DOKDO 007. It holds 9 reactions and 11 genes.
The model file names no subsystems; reactions are grouped by the subsystem or pathway that their identifiers have in BiGG, VMH, KEGG or MetaCyc, so a group may be only a fragment of its pathway.

1. Oxoglutarate dehydrogenase (dihydrolipoamide S-succinyltransferase) (AKGDb), EC 2.3.1.61
   CoA + S Succinyldihydrolipoamide -> Succinyl-CoA + Dihydrolipoamide  (cytosol)
   Genes: WP_055394517.1

2. Succinyl-CoA synthetase (ADP-forming) (SUCOAS), EC 6.2.1.5
   ATP + CoA + Succinate <-> ADP + Phosphate + Succinyl-CoA  (cytosol)
   Genes: WP_055391999.1 and WP_055392721.1

3. Fumarase (FUM), EC 4.2.1.2
   Fumarate + H2O <-> L-Malate  (cytosol)
   Genes: WP_055392837.1

4. Malate dehydrogenase (MDH), EC 1.1.1.37
   L-Malate + NAD+ <-> H+ + NADH + Oxaloacetate  (cytosol)
   Genes: WP_055397324.1

5. Citrate synthase (CS), EC 2.3.3.3
   Acetyl-CoA + H2O + Oxaloacetate -> Citrate + CoA + H+  (cytosol)
   Genes: WP_055397097.1

6. Aconitase (ACONT), EC 4.2.1.3
   Citrate <-> Isocitrate  (cytosol)
   Genes: WP_055393505.1

7. Isocitrate dehydrogenase (NADP) (ICDHyr), EC 1.1.1.42
   Isocitrate + NADP+ <-> 2-Oxoglutarate + CO2 + NADPH  (cytosol)
   Genes: WP_055392386.1

8. 2-Oxogluterate dehydrogenase (AKGDH), EC 2.3.1.61
   2-Oxoglutarate + CoA + NAD+ -> CO2 + NADH + Succinyl-CoA  (cytosol)
   Genes: WP_055392511.1 and WP_055394517.1 and WP_055394520.1

9. 2 oxoglutarate decarboxylase (OXGDC), EC 4.1.1.71
   2-Oxoglutarate + H+ -> CO2 + Succinic semialdehyde  (cytosol)
   Genes: WP_055392876.1